Spermidine biosynthesis in Flavivirga aquatica

Class: Amine and polyamine biosynthesis. Proteins placed by automatic annotation (unreviewed entries).

Sub-pathway: spermidine from putrescine
Step 1 of 1: spermidine synthase (EC 2.5.1.16). Genes: speE (A8C32_11755, A0A1E5TEE9)
  S-adenosyl 3-(methylsulfanyl)propylamine + putrescine = S-methyl-5'-thioadenosine + spermidine + H(+) [RHEA:12721]
